MapMan bin: Lipid metabolism > fatty acid biosynthesis > citrate shuttle > cytosolic NAD-dependent malate dehydrogenase
Species: Musa acuminata
Database: MapMan bin assignment (PLAZA 5.0)
Identifier: 5.1.1.3
Parent bin: Lipid metabolism > fatty acid biosynthesis > citrate shuttle

Genes assigned to this bin (3):
- Ma05_g13370
- Ma04_g28520
- Ma05_g03680
